L-serine biosynthesis I

Organism: Helianthus annuus
Source: SunflowerCyc enzyme list, placed on PMN pathways by enzyme name (computationally predicted pathway/genome database)

Reaction steps:
1. 3-phospho-D-glycerate + NAD+ <=> H+ + 3-phosphooxypyruvate + NADH (EC 1.1.1.95; PGLYCDEHYDROG-RXN)
   enzyme: D-3-phosphoglycerate dehydrogenase, encoded by HanXRQChr16g0510111, HanXRQChr07g0189981, HanXRQChr04g0094161, HanXRQChr05g0134451, HanXRQChr10g0301601
2. L-glutamate + 3-phosphooxypyruvate <=> O-phospho-L-serine + 2-oxoglutarate (EC 2.6.1.52; PSERTRANSAM-RXN)
   enzyme: 3-phosphoserine aminotransferase, encoded by HanXRQChr09g0253801, HanXRQChr02g0050301
3. O-phospho-L-serine + H2O => L-serine + phosphate (EC 3.1.3.3; RXN0-5114; location: periplasm (sensu Gram-negative Bacteria), cytosol)
   no enzyme is linked to this step in the database

Genes (7): HanXRQChr16g0510111, HanXRQChr07g0189981, HanXRQChr04g0094161, HanXRQChr05g0134451, HanXRQChr10g0301601, HanXRQChr09g0253801, HanXRQChr02g0050301

Identifier: SERSYN-PWY
Pathway class: L-serine Biosynthesis
Linked pathways: 3-phospho-D-glycerate -> glycolysis I (from glucose 6-phosphate); L-serine -> L-tryptophan biosynthesis -> glycine biosynthesis I -> L-cysteine biosynthesis I; 3-phospho-D-glycerate -> Glycolysis
Evidence in the reference record: experimental

Summary (from the reference record of this pathway):
Serine biosynthesis in plants proceeds by two pathways, the so called phosphorylated pathway and the glycolate pathway. In the phosphorylated pathway (depicted here), serine is derived from 3-phosphoglycerate, an intermediate of glycolysis. This pathway also operates in bacteria, yeast, and animals. In the glycolate pathway, which is part of photorespiration (photorespiration), serine is derived from glycolate via glycine. The glycolate pathway dominates in the photosynthetic tissues. Most of the serine produced in this pathway continues with the photorespiration pathway and is returned to Calvin cycle via hydroxypyruvate and glycerate. The phosphorylated pathway is thought to contribute to serine biosynthesis in the dark and in non-photosynthetic tissues. Genes of the phosphorylated pathway are upregulated by high salinity, flood and cold. It indicates that the phosphorylated pathway is also important in supplying serine under environmental stresses.
